Protein sumoylation in Babesia microti strain RI

Class: Protein modification. Proteins placed by automatic annotation (unreviewed entries).

Other members. Genes: BMR1_02g00135 (A0A1R4A9V8), A0A1R4ACG1
